Organism: Brassica rapa
Source: MapMan bin assignment (PLAZA 5.0)

Genes assigned to this bin (1):
- BraA06t25096Z

MapMan bin: Protein translocation > chloroplast > inner envelope TIC translocation system > AAA-ATPase motor complex > malate dehydrogenase component
Identifier: 23.1.3.4.3
Parent bin: Protein translocation > chloroplast > inner envelope TIC translocation system > AAA-ATPase motor complex
